Organism: Parasteatoda tepidariorum. Proteins placed by automatic annotation (unreviewed entries).

Member: thymidylate synthase (EC 2.1.1.45). Genes: A0A2L2YGV7
  dUMP + (6R)-5,10-methylene-5,6,7,8-tetrahydrofolate = 7,8-dihydrofolate + dTMP [RHEA:12104]

Pathway: dTTP biosynthesis (pyrimidine metabolism) in Parasteatoda tepidariorum.
